A KEGG organism pathway
Organism: Xanthomonas theicola (Prokaryotes > Bacteria > other Gammaproteobacteria > Xanthomonas)
Derived from the reference map by orthology, which does not show that the pathway is active here.
Only part of this genome's gene assignments is listed here.

Reactions:
- Glucosylceramide => N-Acylsphingosine. Glucosylceramide + H2O <=> D-Glucose + N-Acylsphingosine (R01498, EC 3.2.1.45). Catalysed by glucosylceramidase: G4Q83_13560.
- Gangliotriaosylceramide-II3 sulfate => Lactosylceramide sulfate. Gangliotriaosylceramide-II3 sulfate + H2O <=> Lactosylceramide sulfate + N-Acetyl-D-galactosamine (R12963, EC 3.2.1.52). Catalysed by hexosaminidase: G4Q83_03355.
- Globoside => alpha-D-Galactosyl-(1->4)-beta-D-galactosyl-(1->4)-beta-D-glucosyl-(1<->1)-ceramide. alpha-D-Galactosyl-(1->4)-beta-D-galactosyl-(1->4)-beta-D-glucosyl-(1<->1)-ceramide + N-Acetyl-D-galactosamine <=> Globoside + H2O (R04184, EC 3.2.1.52). Catalysed by hexosaminidase: G4Q83_03355.
- N-Acetyl-D-galactosaminyl-(N-acetylneuraminyl)-D-galactosyl-D-glucosylceramide => GM3. N-Acetyl-D-galactosaminyl-(N-acetylneuraminyl)-D-galactosyl-D-glucosylceramide + H2O <=> GM3 + N-Acetyl-D-galactosamine (R04586, EC 3.2.1.52). Catalysed by hexosaminidase: G4Q83_03355.
- GA2 => Lactosylceramide. GA2 + H2O <=> Lactosylceramide + N-Acetyl-D-galactosamine (R03492, EC 3.2.1.52). Catalysed by hexosaminidase: G4Q83_03355.
- D-Glucosylsphingosine => Sphingosine. D-Glucosylsphingosine + H2O <=> D-Glucose + Sphingosine (R13178, EC 3.2.1.45). Catalysed by glucosylceramidase: G4Q83_13560.

The pathway described above: Sphingolipid metabolism - Xanthomonas theicola
KEGG pathway xth00600
Class: Metabolism > Lipid metabolism
